A KEGG organism pathway
Organism: Pseudonaja textilis (eastern brown snake) (Eukaryotes > Animals > Reptiles > Squamata)
Genes are placed on KEGG's reference pathway by orthology. The organism may not use every step.

[Interactions and regulation (reference wiring, genes placed by orthology)]
  Ultra-long-chain omega-hydroxy fatty acid binds the complex of 113445512 [KRT2] + DSG2.

[Genes]
  SPTLC1 (113438525): serine palmitoyltransferase [K00654; EC 2.3.1.50]
  SPTLC3 (113442689): serine palmitoyltransferase [K00654; EC 2.3.1.50]
  SPTLC2 (113443957): serine palmitoyltransferase [K00654; EC 2.3.1.50]
  UGCG (113444580): ceramide glucosyltransferase [K00720; EC 2.4.1.80]
  113446653: glucosylceramidase-like [K01201; EC 3.2.1.45]
  113453028: glucosylceramidase-like [K01201; EC 3.2.1.45]
  113453029: glucosylceramidase-like [K01201; EC 3.2.1.45]
  113454157: glucosylceramidase-like [K01201; EC 3.2.1.45]
  113454462: glucosylceramidase-like [K01201; EC 3.2.1.45]
  FURIN (113442109): furin [K01349; EC 3.4.21.75]
  CAPN11 (113433167): calpain-1 [K01367; EC 3.4.22.52]
  CAPN1 (113446716): calpain-1 [K01367; EC 3.4.22.52]
  BLMH (113451667): bleomycin hydrolase [K01372; EC 3.4.22.40]
  HAL (113434905): histidine ammonia-lyase [K01745; EC 4.3.1.3]
  PPP2R1A (113448163): serine\/threonine-protein phosphatase 2A 65 kDa regulatory subunit A alpha isoform [K03456]
  PPP2R2B (113433702): serine\/threonine-protein phosphatase 2A 55 kDa regulatory subunit B beta isoform isoform X1 [K04354]
  PPP2R2C (113435914): serine\/threonine-protein phosphatase 2A 55 kDa regulatory subunit B gamma isoform-like [K04354]
  PPP2R2D (113442736): serine\/threonine-protein phosphatase 2A 55 kDa regulatory subunit B delta isoform isoform X1 [K04354]
  PPP2R2A (113445617): serine\/threonine-protein phosphatase 2A 55 kDa regulatory subunit B alpha isoform [K04354]
  PPP2R2A (113445667): serine\/threonine-protein phosphatase 2A 55 kDa regulatory subunit B alpha isoform [K04354]
  PPP2CB (113444180): serine\/threonine-protein phosphatase 2A catalytic subunit beta isoform [K04382; EC 3.1.3.16]
  KDSR (113436598): 3-dehydrosphinganine reductase [K04708; EC 1.1.1.102]
  TGM1 (113450663): protein-glutamine gamma-glutamyltransferase K [K05619; EC 2.3.2.13]
  113450550: transglutaminase 3 [K05620; EC 2.3.2.13]
  TGM5 (113450545): transglutaminase 5 [K05622; EC 2.3.2.13]
  ABCA12 (113440987): ATP-binding cassette, subfamily A (ABC1), member 12 [K05646]
  113435655: claudin-22-like [K06087]
  113436203: claudin-8-like [K06087]
  113436204: claudin-17-like [K06087]
  113436712: claudin-15-like [K06087]
  CLDN20 (113439260): claudin-20 [K06087]
  CLDN4 (113441625): claudin-4-like [K06087]
  CLDN15 (113449438): claudin-15 [K06087]
  CLDN16 (113451605): claudin-16 [K06087]
  OCLN (113447904): occludin isoform X1 [K06088]
  113451174: occludin-like [K06088]
  COL4A4 (113436939): collagen type IV alpha [K06237]
  COL4A3 (113436940): collagen type IV alpha [K06237]
  COL4A5 (113437879): collagen type IV alpha [K06237]
  COL4A6 (113437880): collagen type IV alpha [K06237]
  COL4A1 (113440941): collagen type IV alpha [K06237]
  COL4A2 (113440983): collagen type IV alpha [K06237]
  LAMA5 (113434309): laminin, alpha 3/5 [K06240]
  LAMA3 (113435472): laminin, alpha 3/5 [K06240]
  LAMB3 (113444331): laminin, beta 3 [K06244]
  LAMC2 (113438069): laminin, gamma 2 [K06246]
  ITGA6 (113434072): integrin alpha-6 [K06485]
  ITGB4 (113437147): integrin beta-4 isoform X1 [K06525]
  DSG2 (113435454): desmoglein 2 [K07597]
  COL17A1 (113439082): collagen type XVII alpha [K07603]
  KRT23 (113450736): keratin, type I cytoskeletal 23-like [K07604]
  113445512: keratin, type II cytoskeletal 4-like [K07605]
  113443721: prostasin [K08664; EC 3.4.21.-]
  PRSS8 (113449984): prostasin [K08664; EC 3.4.21.-]
  ST14 (113441935): suppressor of tumorigenicity protein 14 [K08670; EC 3.4.21.109]
  PCSK6 (113441966): proprotein convertase subtilisin/kexin type 6 [K08672; EC 3.4.21.-]
  EPHX2 (113446324): bifunctional epoxide hydrolase 2 [K08726; EC 3.3.2.10, 3.1.3.76]
  SLC27A4 (113444015): solute carrier family 27 (fatty acid transporter), member 1/4 [K08745; EC 6.2.1.-]
  SLC27A1 (113444921): solute carrier family 27 (fatty acid transporter), member 1/4 [K08745; EC 6.2.1.-]
  JUP (113449418): junction plakoglobin [K10056]
  ELOVL1 (113440550): elongation of very long chain fatty acids protein 1 [K10247; EC 2.3.1.199]
  ELOVL4 (113432879): elongation of very long chain fatty acids protein 4 [K10249; EC 2.3.1.199]
  DSP (113445729): desmoplakin [K10381]
  DST (113432916): dystonin [K10382]
  EVPL (113437162): envoplakin [K10383]
  PPL (113438652): periplakin [K10386]
  PKP1 (113444283): plakophilin 1 [K10387]
  PLEC (113450627): plectin [K10388]
  PPP2R3A (113436754): serine\/threonine-protein phosphatase 2A regulatory subunit B'' subunit alpha isoform X1 [K11583]
  PPP2R3C (113438684): serine\/threonine-protein phosphatase 2A regulatory subunit B'' subunit gamma [K11583]
  PPP2R3B (113440819): serine\/threonine-protein phosphatase 2A regulatory subunit B'' subunit beta [K11583]
  PPP2R5A (113433290): serine\/threonine-protein phosphatase 2A 56 kDa regulatory subunit alpha isoform isoform X1 [K11584]
  PPP2R5D (113433356): serine\/threonine-protein phosphatase 2A 56 kDa regulatory subunit delta isoform isoform X1 [K11584]
  PPP2R5C (113435010): serine\/threonine-protein phosphatase 2A 56 kDa regulatory subunit gamma isoform isoform X1 [K11584]
  PPP2R5E (113435067): serine\/threonine-protein phosphatase 2A 56 kDa regulatory subunit epsilon isoform isoform X1 [K11584]
  PPP2R5B (113447444): serine\/threonine-protein phosphatase 2A 56 kDa regulatory subunit beta isoform [K11584]
  PKP2 (113450931): plakophilin 2 [K12642]
  ABHD5 (113447524): abhydrolase domain-containing protein 5 [K13699; EC 2.3.1.51]
  COL7A1 (113452049): collagen type VII alpha [K16628]
  GBA2 (113449676): non-lysosomal glucosylceramidase [K17108; EC 3.2.1.45]
  S100A10 (113453599): protein S100-A10-like [K17274]
  113453600: protein S100-A10-like [K17274]
  113451309: hydroperoxide isomerase ALOXE3-like [K18684; EC 4.2.1.152, 5.4.4.7]
  EPHX3 (113433589): epoxide hydrolase 3 [K22368; EC 3.3.2.10]
  S100A1 (113452392): protein S100-A1-like [K23758]
  113452398: protein S100-A1-like [K23758]
  113451954: protein S100-A2-like [K23759]
  113451953: protein S100-G-like [K23760]
  113451955: protein S100-A4-like isoform X1 [K23761]
  S100A5 (113451956): protein S100-A5 [K23762]
  S100A6 (113451949): protein S100-A6 [K23764]
  S100A13 (113449223): protein S100-A13-like [K23765]
  S100A11 (113453349): protein S100-A11-like [K23765]
  113453350: protein S100-A11-like [K23765]
  113453352: protein S100-A11-like [K23765]
  113453353: protein S100-A11-like [K23765]
  S100A1 (113449172): protein S100-A1 [K23766]
  113449222: protein S100-A14-like [K23767]
  S100A16 (113453179): protein S100-A16 [K23768]
  CERS3 (113441996): very-long-chain ceramide synthase / ultra-long-chain ceramide synthase [K24622; EC 2.3.1.297, 2.3.1.298]
  KAZN (113449743): kazrin [K28344]
  PKP3 (113440337): plakophilin 3 [K28841]

This pathway is Cornified envelope formation - Pseudonaja textilis (eastern brown snake).
KEGG pathway ptex04382
Class: Organismal Systems > Development and regeneration
